One subsystem of AGORA2 Eggerthella lenta RC46F, a genome-scale metabolic model of Eggerthella lenta RC46F, version 2.01: 3 reactions and 12 genes.

reaction | equation | compartment | EC | gene rule | PMID
S-Methyl-3-phospho-1-thio-D-glycerate phosphohydrolase | H2O + S-Methyl-3-phospho-1-thio-D-glycerate <=> H+ + S-Methyl-1-thio-D-glycerate + phosphate | cytosol | - | Eggerthella_lenta_RC46F.CDS.722 or Eggerthella_lenta_RC46F.CDS.722_CDS | -
Thioredoxin reductase (EC 1.8.1.9) | H+ + NADPH + Oxidized thioredoxin <=> NADP+ + Reduced thioredoxin | cytosol | 1.8.1.9 | Eggerthella_lenta_RC46F.CDS.2512_CDS or Eggerthella_lenta_RC46F.CDS.2512 | -
Thiosulfate thiol sulfurtransferase | 2 Reduced glutathione + thiosulfate(2-) <=> Oxidized glutathione + Hydrogen sulfide + Sulfite | cytosol | - | Eggerthella_lenta_RC46F.CDS.401_CDS or Eggerthella_lenta_RC46F.CDS.992 or Eggerthella_lenta_RC46F.CDS.1153_CDS or Eggerthella_lenta_RC46F.CDS.2495 or Eggerthella_lenta_RC46F.CDS.2495_CDS or Eggerthella_lenta_RC46F.CDS.992_CDS or Eggerthella_lenta_RC46F.CDS.1153 or Eggerthella_lenta_RC46F.CDS.401 | -

Genes: Eggerthella_lenta_RC46F.CDS.722, Eggerthella_lenta_RC46F.CDS.722_CDS, Eggerthella_lenta_RC46F.CDS.2512_CDS, Eggerthella_lenta_RC46F.CDS.2512, Eggerthella_lenta_RC46F.CDS.401_CDS, Eggerthella_lenta_RC46F.CDS.992, Eggerthella_lenta_RC46F.CDS.1153_CDS, Eggerthella_lenta_RC46F.CDS.2495, Eggerthella_lenta_RC46F.CDS.2495_CDS, Eggerthella_lenta_RC46F.CDS.992_CDS, Eggerthella_lenta_RC46F.CDS.1153, Eggerthella_lenta_RC46F.CDS.401

Subsystem: Sulfur metabolism